Methylglyoxal Metabolism in Komagataeibacter hansenii ATCC 23769
Subsystem of EMBL GEMs Komagataeibacter hansenii ATCC 23769, a genome-scale metabolic model of Komagataeibacter hansenii ATCC 23769. It holds 5 reactions and 7 genes.
The model file names no subsystems; reactions are grouped by the subsystem or pathway that their identifiers have in BiGG, VMH, KEGG or MetaCyc, so a group may be only a fragment of its pathway.

1. Methylglyoxal synthase, EC 4.2.3.3
   Dihydroxyacetone phosphate => Methylglyoxal + Phosphate  (cytosol)
   Genes: none (spontaneous)

2. Aldose reductase (methylglyoxal), EC 1.1.1.-
   H+ + Methylglyoxal + Nicotinamide adenine dinucleotide phosphate - reduced => Acetol + Nicotinamide adenine dinucleotide phosphate  (cytosol)
   Genes: WP_003618028.1 or WP_003618578.1 or WP_003619760.1 or IFJ82_RS05510

3. L-Lactaldehyde:NADP+ 1-oxidoreductase, EC 1.2.1.49
   H+ + Methylglyoxal + Nicotinamide adenine dinucleotide phosphate - reduced => L-Lactaldehyde + Nicotinamide adenine dinucleotide phosphate  (cytosol)

4. Lactoylglutathione lyase, EC 4.4.1.5
   Reduced glutathione + Methylglyoxal => (R)-S-Lactoylglutathione  (cytosol)
   Genes: gloA

5. Hydroxyacylglutathione hydrolase, EC 3.1.2.6
   H2O + (R)-S-Lactoylglutathione => Reduced glutathione + H+ + D-Lactate  (cytosol)
   Genes: IFJ82_RS14660 or IFJ82_RS04065

Genes: WP_003618028.1, WP_003618578.1, WP_003619760.1, IFJ82_RS05510, IFJ82_RS14660, IFJ82_RS04065, gloA